# One carbon pool by folate - Bacteroides parvus
KEGG pathway bhum00670
Organism: Bacteroides parvus (Prokaryotes > Bacteria > Bacteroidota > Bacteroides)
The steps and any description are KEGG's general ones. This genome's genes are matched to them by orthology.
Class: Metabolism > Metabolism of cofactors and vitamins

C1-unit interconversion, prokaryotes (module M00140, complete in this genome)
1. Tetrahydrofolate <=> 5,10-Methylenetetrahydrofolate. 5,10-Methylenetetrahydrofolate + Glycine + H2O <=> Tetrahydrofolate + L-Serine (R00945, EC 2.1.2.1). Catalysed by glycine hydroxymethyltransferase: JXR92_012650.
2. 5,10-Methylenetetrahydrofolate <=> 5,10-Methenyltetrahydrofolate. 5,10-Methylenetetrahydrofolate + NADP+ <=> 5,10-Methenyltetrahydrofolate + NADPH (R01220, EC 1.5.1.5). Catalysed by methylenetetrahydrofolate dehydrogenase (NADP+) / methenyltetrahydrofolate cyclohydrolase: folD (JXR92_015235).
3. 5,10-Methenyltetrahydrofolate <=> 10-Formyltetrahydrofolate. 5,10-Methenyltetrahydrofolate + H2O <=> 10-Formyltetrahydrofolate + H+ (R01655, EC 3.5.4.9). Catalysed by methylenetetrahydrofolate dehydrogenase (NADP+) / methenyltetrahydrofolate cyclohydrolase: folD; methenyltetrahydrofolate cyclohydrolase: JXR92_006185.
4. 10-Formyltetrahydrofolate <=> Tetrahydrofolate. Tetrahydrofolate + Formate + ATP <=> ADP + Orthophosphate + 10-Formyltetrahydrofolate (R00943, EC 6.3.4.3). Catalysed by formate--tetrahydrofolate ligase: JXR92_012645.

Further reactions
- L-Methionine => S-Adenosyl-L-methionine. Orthophosphate + Diphosphate + S-Adenosyl-L-methionine <=> ATP + L-Methionine + H2O (R00177, EC 2.5.1.6). Catalysed by S-adenosylmethionine synthetase: metK (JXR92_003920).
- 5-Methyltetrahydrofolate <=> Tetrahydrofolate. 5-Methyltetrahydrofolate + L-Homocysteine <=> Tetrahydrofolate + L-Methionine (R00946, EC 2.1.1.13). Catalysed by 5-methyltetrahydrofolate--homocysteine methyltransferase: metH (JXR92_016030).
- Tetrahydrofolate <=> 5,10-Methylenetetrahydrofolate. [Protein]-S8-aminomethyldihydrolipoyllysine + Tetrahydrofolate <=> Dihydrolipoylprotein + 5,10-Methylenetetrahydrofolate + Ammonia (R04125, EC 2.1.2.10). Catalysed by glycine cleavage system T protein (aminomethyltransferase): gcvT (JXR92_009555).
- 5,10-Methylenetetrahydrofolate <=> Dihydrofolate. dUMP + 5,10-Methylenetetrahydrofolate <=> Dihydrofolate + dTMP (R02101, EC 2.1.1.45). Catalysed by thymidylate synthase: JXR92_000745, JXR92_017070.
- Dihydrofolate <=> Tetrahydrofolate. Tetrahydrofolate + NAD+ <=> Dihydrofolate + NADH + H+ (R00936, EC 1.5.1.3). Catalysed by dihydrofolate reductase: JXR92_017075.
- Dihydrofolate <=> Tetrahydrofolate. Tetrahydrofolate + NADP+ <=> Dihydrofolate + NADPH + H+ (R00939, EC 1.5.1.3). Catalysed by dihydrofolate reductase: JXR92_017075.
- 5,10-Methylenetetrahydrofolate => 5-Methyltetrahydrofolate. 5-Methyltetrahydrofolate + NAD+ <=> 5,10-Methylenetetrahydrofolate + NADH + H+ (R07168, EC 1.5.1.54). Catalysed by methylenetetrahydrofolate reductase (NADH): metF (JXR92_006495).
- 5,10-Methenyltetrahydrofolate => Folinic acid. Folinic acid <=> 5,10-Methenyltetrahydrofolate + H2O (R02300, EC 2.1.2.10). Catalysed by glycine cleavage system T protein (aminomethyltransferase): gcvT.
- Folinic acid => 5,10-Methenyltetrahydrofolate. ATP + Folinic acid + H+ <=> ADP + Orthophosphate + 5,10-Methenyltetrahydrofolate (R02301, EC 6.3.3.2). Catalysed by glutamate formiminotransferase / 5-formyltetrahydrofolate cyclo-ligase: ftcD (JXR92_006175); 5-formyltetrahydrofolate cyclo-ligase: JXR92_007860.
- 5-Formiminotetrahydrofolate <=> Tetrahydrofolate. 5-Formiminotetrahydrofolate + L-Glutamate <=> Tetrahydrofolate + N-Formimino-L-glutamate (R02287, EC 2.1.2.5). Catalysed by glutamate formiminotransferase / 5-formyltetrahydrofolate cyclo-ligase: ftcD.
- 5,10-Methenyltetrahydrofolate => Tetrahydrofolate. 5'-Phosphoribosylglycinamide + 5,10-Methenyltetrahydrofolate + H2O <=> 5'-Phosphoribosyl-N-formylglycinamide + Tetrahydrofolate (R04326, EC 2.1.2.2). Catalysed by phosphoribosylglycinamide formyltransferase 1: purN (JXR92_005005).
- Folinic acid => Tetrahydrofolate. Folinic acid + L-Glutamate <=> Tetrahydrofolate + N-Formyl-L-glutamate (R03189, EC 2.1.2.5). Catalysed by glutamate formiminotransferase / 5-formyltetrahydrofolate cyclo-ligase: ftcD.
- 10-Formyltetrahydrofolate => Tetrahydrofolate. 10-Formyltetrahydrofolate + H2O <=> Formate + Tetrahydrofolate (R00944, EC 3.5.1.10). Catalysed by formyltetrahydrofolate deformylase: purU (JXR92_014955).
- 10-Formyltetrahydrofolate <=> Tetrahydrofolate. 10-Formyltetrahydrofolate + 5'-Phosphoribosylglycinamide <=> Tetrahydrofolate + 5'-Phosphoribosyl-N-formylglycinamide (R04325, EC 2.1.2.2). Catalysed by phosphoribosylglycinamide formyltransferase 1: purN.
- 10-Formyltetrahydrofolate <=> Tetrahydrofolate. 10-Formyltetrahydrofolate + 1-(5'-Phosphoribosyl)-5-amino-4-imidazolecarboxamide <=> Tetrahydrofolate + 1-(5'-Phosphoribosyl)-5-formamido-4-imidazolecarboxamide (R04560, EC 2.1.2.3). Catalysed by phosphoribosylaminoimidazolecarboxamide formyltransferase / IMP cyclohydrolase: purH (JXR92_006450), JXR92_007145.
- Folate => Tetrahydrofolate. Tetrahydrofolate + 2 NAD+ <=> Folate + 2 NADH + 2 H+ (R00937, EC 1.5.1.3). Catalysed by dihydrofolate reductase: JXR92_017075.
- Folate => Tetrahydrofolate. Tetrahydrofolate + 2 NADP+ <=> Folate + 2 NADPH + 2 H+ (R00940, EC 1.5.1.3). Catalysed by dihydrofolate reductase: JXR92_017075.
- Folate <=> Dihydrofolate. Dihydrofolate + NAD+ <=> Folate + NADH + H+ (R02235, EC 1.5.1.3). Catalysed by dihydrofolate reductase: JXR92_017075.
- Folate <=> Dihydrofolate. Dihydrofolate + NADP+ <=> Folate + NADPH + H+ (R02236, EC 1.5.1.3). Catalysed by dihydrofolate reductase: JXR92_017075.

Other genes on the map
- gcvP (JXR92_010855): aminomethyl-transferring glycine dehydrogenase [K00281; EC 1.4.4.2]
- lpdA (JXR92_004015): dihydrolipoyl dehydrogenase [K00382; EC 1.8.1.4]
- gcvH (JXR92_002770): glycine cleavage system protein GcvH [K02437]

Compounds on the reference map, across all species
ATP; S-Adenosyl-L-methionine; S-Adenosyl-L-homocysteine; Glycine; L-Serine; L-Methionine; L-Cysteine; Tetrahydrofolate; Choline; 5,10-Methylenetetrahydrofolate; L-Homocysteine; Adenosine; Sarcosine; 10-Formyltetrahydrofolate; dTMP; dUMP; Dihydrofolate; 5-Methyltetrahydrofolate; 5,10-Methenyltetrahydrofolate; Folate; Betaine aldehyde; 5-Formiminotetrahydrofolate; Betaine; N,N-Dimethylglycine; L-Cystathionine; Folinic acid

Modules complete in this genome
- Tetrahydrofolate biosynthesis, GTP => THF (M00126)
- C1-unit interconversion, prokaryotes (M00140)
- Glycine cleavage system (M00621)

Related pathways
- Glycine, serine and threonine metabolism; Cysteine and methionine metabolism; Folate biosynthesis
